A KEGG organism pathway
Organism: Flavobacterium adiutor (Prokaryotes > Bacteria > Bacteroidota > Flavobacterium)
The steps and any description are KEGG's general ones. This genome's genes are matched to them by orthology.
Only part of this genome's gene assignments is listed here.

Genes
* ruvC (ACNC7R_19695): crossover junction endodeoxyribonuclease RuvC [K01159; EC 3.1.21.10]
* polA (ACNC7R_03920): DNA polymerase I [K02335; EC 2.7.7.7]
* dnaN (ACNC7R_15775): DNA polymerase III subunit beta [K02338; EC 2.7.7.7]
* recA (ACNC7R_00135): recombination protein RecA [K03553]

The pathway described above: Homologous recombination - Flavobacterium adiutor
KEGG pathway fadi03440
Class: Genetic Information Processing > Replication and repair
